A KEGG organism pathway
Organism: Eucalyptus grandis (rose gum) (Eukaryotes > Plants > Eudicots > Myrtle family)
The steps and any description are KEGG's general ones. This genome's genes are matched to them by orthology.

Reaction sequence 1:
1. L-Glutamate => 4-Aminobutanoate. L-Glutamate <=> 4-Aminobutanoate + CO2 (R00261, EC 4.1.1.15). Catalysed by glutamate decarboxylase: 104432993, 104456398, 104449756.
2. 4-Aminobutanoate <=> Succinate semialdehyde. 4-Aminobutanoate + Pyruvate <=> Succinate semialdehyde + L-Alanine (R10178, EC 2.6.1.96). Catalysed by 4-aminobutyrate---pyruvate transaminase: 104425166.
3. Succinate semialdehyde => Succinate. Succinate semialdehyde + NAD+ + H2O <=> Succinate + NADH + H+ (R00713, EC 1.2.1.24). Catalysed by succinate-semialdehyde dehydrogenase, mitochondrial: 104451041.

Reaction sequence 2 (genes listed for only part of it):
1. Acetyl-CoA <=> Acetoacetyl-CoA. 2 Acetyl-CoA <=> CoA + Acetoacetyl-CoA (R00238, EC 2.3.1.9). Catalysed by acetyl-CoA C-acetyltransferase: 104456583, 104428137.
2. Acetoacetyl-CoA + Acetyl-CoA => (S)-3-Hydroxy-3-methylglutaryl-CoA. (S)-3-Hydroxy-3-methylglutaryl-CoA + CoA <=> Acetyl-CoA + H2O + Acetoacetyl-CoA (R01978, EC 2.3.3.10). Catalysed by hydroxymethylglutaryl-CoA synthase: 104441808.
3. (S)-3-Hydroxy-3-methylglutaryl-CoA => Acetoacetate + Acetyl-CoA. (S)-3-Hydroxy-3-methylglutaryl-CoA <=> Acetyl-CoA + Acetoacetate (R01360, EC 4.1.3.4). Catalysed by hydroxymethylglutaryl-CoA lyase: 104443925, 104433893.
4. Acetoacetate <=> (R)-3-Hydroxybutanoate. Reaction R01361. No gene is listed for this step.
5. From the product of step 3: Acetoacetate => Acetone. Reaction R01366. No gene is listed for this step.

Further reactions:
Pyruvate => (S)-2-Acetolactate. (S)-2-Acetolactate + CO2 <=> 2 Pyruvate (R00226, EC 2.2.1.6). Catalysed by acetolactate synthase I/II/III large subunit: 104434221, 104416854, 104426156; acetolactate synthase I/III small subunit: 104457191, 104428082.
Butanoic acid => Butanoyl-CoA. ATP + Butanoic acid + CoA <=> AMP + Diphosphate + Butanoyl-CoA (R01176, EC 6.2.1.2). Catalysed by acetate/butyrate---CoA ligase: 104441592, 104440961, 104441673.
Crotonoyl-CoA <=> (S)-3-Hydroxybutanoyl-CoA. (S)-3-Hydroxybutanoyl-CoA <=> Crotonoyl-CoA + H2O (R03026, EC 4.2.1.17). Catalysed by enoyl-CoA hydratase: 104452421.
(S)-3-Hydroxybutanoyl-CoA <=> Acetoacetyl-CoA. (S)-3-Hydroxybutanoyl-CoA + NADP+ <=> Acetoacetyl-CoA + NADPH + H+ (R01976, EC 1.1.1.157). Catalysed by 3-hydroxybutyryl-CoA dehydrogenase: 104450121.
2-Oxoglutarate => 2-Hydroxyglutarate. 2-Hydroxyglutarate + FAD <=> 2-Oxoglutarate + FADH2 (R03534, EC 1.1.99.2). Catalysed by 2-hydroxyglutarate dehydrogenase: 104443589.
4-Hydroxybutanoic acid <=> Succinate semialdehyde. 4-Hydroxybutanoic acid + NADP+ <=> Succinate semialdehyde + H+ + NADPH (R09281, EC 1.1.1.-). Catalysed by glyoxylate/succinic semialdehyde reductase: 104449978, 104425897.

The pathway described above: Butanoate metabolism - Eucalyptus grandis (rose gum)
KEGG pathway egr00650
Class: Metabolism > Carbohydrate metabolism

Modules complete in this genome:
GABA (gamma-Aminobutyrate) shunt (M00027)
